Pathway: Flagellar assembly - Paraburkholderia terricola
KEGG pathway pts02040
Organism: Paraburkholderia terricola (Prokaryotes > Bacteria > Betaproteobacteria > Paraburkholderia)
Derived from the reference map by orthology, which does not show that the pathway is active here.
Only part of this genome's gene assignments is listed here.
Class: Cellular Processes > Cell motility

[Genes]
* CUJ90_17445: flagellar basal body P-ring formation protein FlgA [K02386]
* flgB (CUJ90_17440): flagellar basal body rod protein FlgB [K02387]
* flgC (CUJ90_17435): flagellar basal body rod protein FlgC [K02388]
* CUJ90_17430: flagellar hook assembly protein FlgD [K02389]
* CUJ90_17425: flagellar hook protein FlgE [K02390]
* flgF (CUJ90_17420): flagellar basal-body rod protein FlgF [K02391]
* flgG (CUJ90_17415): flagellar basal-body rod protein FlgG [K02392]
* CUJ90_16455: flagellar biosynthesis protein FlgH [K02393]
* CUJ90_17410: flagellar basal body L-ring protein [K02393]
* CUJ90_17405: flagellar biosynthesis protein FlgI [K02394]
* flgJ (CUJ90_17400): flagellar assembly peptidoglycan hydrolase FlgJ [K02395]
* CUJ90_20345: hypothetical protein [K02395]
* CUJ90_17390: flagellar hook-associated protein FlgK [K02396]
* flgL (CUJ90_17385): flagellar hook-associated protein 3 [K02397]
* flgM (CUJ90_17450): flagellar biosynthesis anti-sigma factor FlgM [K02398]
* CUJ90_17455: flagellar protein FlgN [K02399]
* flhA (CUJ90_17485): flagellar biosynthesis protein FlhA [K02400]
* CUJ90_17490: flagellar type III secretion system protein FlhB [K02401]
* CUJ90_17560: flagellar transcriptional regulator FlhC [K02402]
* CUJ90_20465: flagellar transcriptional regulator FlhC [K02402]
* CUJ90_17565: flagellar transcriptional regulator FlhD [K02403]
* CUJ90_20460: flagellar transcriptional regulator FlhD [K02403]
* CUJ90_17470: RNA polymerase sigma factor FliA [K02405]
* CUJ90_17615: flagellin [K02406]
* CUJ90_17620: flagellar hook protein FliD [K02407]
* CUJ90_17305: flagellar hook-basal body complex protein FliE [K02408]
* CUJ90_17310: flagellar basal body M-ring protein FliF [K02409]
* CUJ90_17315: flagellar motor switch protein FliG [K02410]
* CUJ90_17320: flagellar assembly protein FliH [K02411]
* fliI (CUJ90_17325): flagellar protein export ATPase FliI [K02412; EC 7.4.2.8]
* fliJ (CUJ90_17330): flagellar export protein FliJ [K02413]
* CUJ90_17335: flagellar hook-length control protein FliK [K02414]
* CUJ90_17350: flagellar basal body-associated protein FliL [K02415]
* CUJ90_17355: flagellar motor switch protein FliM [K02416]
* CUJ90_17360: flagellar motor switch protein FliN [K02417]
* fliO (CUJ90_17365): flagellar biosynthetic protein FliO [K02418]
* fliP (CUJ90_17370): flagellar biosynthetic protein FliP [K02419]
* fliQ (CUJ90_17375): flagellar biosynthetic protein FliQ [K02420]
* fliR (CUJ90_17380): flagellar biosynthetic protein FliR [K02421]
* fliS (CUJ90_17300): flagellar export chaperone FliS [K02422]
* CUJ90_17295: flagellar protein FliT [K02423]
* CUJ90_17625: flagellar protein FliT [K02423]
* CUJ90_07290: cystine ABC transporter substrate-binding protein [K02424]
* CUJ90_12160: amino acid ABC transporter substrate-binding protein [K02424]
* motA (CUJ90_17555): flagellar motor stator protein MotA [K02556]
* motA (CUJ90_27005): flagellar motor stator protein MotA [K02556]
* CUJ90_17550: motility protein MotB [K02557]
* CUJ90_27000: motility protein MotB [K02557]
